Pathway: Sulfur metabolism - Pseudoblastomonas marina
KEGG pathway bmaa00920
Organism: Pseudoblastomonas marina (Prokaryotes > Bacteria > Alphaproteobacteria > Pseudoblastomonas)
Genes are placed on KEGG's reference pathway by orthology. The organism may not use every step.
Class: Metabolism > Energy metabolism

Cysteine biosynthesis, serine => cysteine (module M00021, complete in this genome):
1. L-Serine => O-Acetyl-L-serine. L-Serine + Acetyl-CoA <=> O-Acetyl-L-serine + CoA (R00586, EC 2.3.1.30). Catalysed by serine O-acetyltransferase: epsC (T8S45_02225), T8S45_11455.
2. O-Acetyl-L-serine + Hydrogen sulfide => L-Cysteine. O-Acetyl-L-serine + Hydrogen sulfide <=> L-Cysteine + Acetate (R00897, EC 2.5.1.47). Catalysed by cysteine synthase: cysK (T8S45_03720), T8S45_07800.

Further reactions:
  3-(Methylthio)propanoyl-CoA => 3-(Methylthio)acryloyl-CoA. 3-(Methylthio)propanoyl-CoA + Acceptor <=> 3-(Methylthio)acryloyl-CoA + Reduced acceptor (R11130, EC 1.3.99.41). Catalysed by 3-(methylsulfanyl)propanoyl-CoA dehydrogenase: T8S45_03715, T8S45_11730.
  3'-Phosphoadenylyl sulfate => Adenylyl sulfate. 3'-Phosphoadenylyl sulfate + H2O <=> Adenylyl sulfate + Orthophosphate (R00508, EC 3.1.3.7). Catalysed by 3'(2'), 5'-bisphosphate nucleotidase: T8S45_06845.
  Thiosulfate => Sulfite. Thiosulfate + Cyanide ion <=> Sulfite + Thiocyanate (R01931, EC 2.8.1.1). Catalysed by thiosulfate/3-mercaptopyruvate sulfurtransferase: sseA (T8S45_07875).
  Dimethyl sulfone => Methanesulfonic acid. Dimethyl sulfone + 2 Reduced FMN + 2 Oxygen <=> Methanesulfonic acid + Formaldehyde + 2 FMN + 2 H2O (R10203, EC 1.14.14.35). Catalysed by dimethylsulfone monooxygenase: T8S45_01100.

Modules complete in this genome:
  Cysteine biosynthesis, serine => cysteine (M00021)
